EMBL GEMs Desulfocarbo indianensis SCBM: Cofactor and Prosthetic Group Biosynthesis
Organism: Desulfocarbo indianensis SCBM
125 reactions and 92 genes.
The model file names no subsystems; reactions are grouped by the subsystem or pathway that their identifiers have in BiGG, VMH, KEGG or MetaCyc, so a group may be only a fragment of its pathway.

reaction | equation | compartment | EC | gene rule | PMID
4-aminobenzoate synthase | 4-amino-4-deoxychorismate => 4-Aminobenzoate + H+ + Pyruvate | cytosol | 4.1.3.38 | WP_053111390.1 | -
Dihydropteroate synthase | 4-Aminobenzoate + 6-hydroxymethyl-dihydropterin pyrophosphate => Dihydropteroate + Diphosphate | cytosol | 2.5.1.15 | WP_049677036.1 | -
Dihydrofolate synthase | ATP + Dihydropteroate + L-Glutamate => ADP + 7,8-Dihydrofolate + H+ + Phosphate | cytosol | 6.3.2.17 | WP_049676191.1 or WP_049676311.1 or WP_049677036.1 | -
Dihydrofolate reductase | 7,8-Dihydrofolate + H+ + NADPH <=> NADP+ + 5,6,7,8-Tetrahydrofolate | cytosol | 1.5.1.3 | - | -
1-deoxy-D-xylulose 5-phosphate synthase | Glyceraldehyde 3-phosphate + H+ + Pyruvate => CO2 + 1-deoxy-D-xylulose 5-phosphate | cytosol | 2.2.1.7 | WP_049675352.1 | -
1-deoxy-D-xylulose reductoisomerase | 1-deoxy-D-xylulose 5-phosphate + H+ + NADPH => 2-C-methyl-D-erythritol 4-phosphate + NADP+ | cytosol | 1.1.1.267 | WP_049677052.1 | -
2-C-methyl-D-erythritol 4-phosphate cytidylyltransferase | 2-C-methyl-D-erythritol 4-phosphate + CTP + H+ => 4-(cytidine 5'-diphospho)-2-C-methyl-D-erythritol + Diphosphate | cytosol | 2.7.7.60 | WP_049674145.1 | -
4-(cytidine 5'-diphospho)-2-C-methyl-D-erythritol kinase | 4-(cytidine 5'-diphospho)-2-C-methyl-D-erythritol + ATP => 2-phospho-4-(cytidine 5'-diphospho)-2-C-methyl-D-erythritol + ADP + H+ | cytosol | 2.7.1.148 | WP_049673127.1 | -
2-C-methyl-D-erythritol 2,4-cyclodiphosphate synthase | 2-phospho-4-(cytidine 5'-diphospho)-2-C-methyl-D-erythritol => 2-C-methyl-D-erythritol 2,4-cyclodiphosphate + CMP | cytosol | 4.6.1.12 | WP_049674145.1 | -
2C-methyl-D-erythritol 2,4 cyclodiphosphate dehydratase | 2-C-methyl-D-erythritol 2,4-cyclodiphosphate + NADH => 1-hydroxy-2-methyl-2-(E)-butenyl 4-diphosphate + H2O + NAD+ | cytosol | - | WP_049676587.1 | -
1-hydroxy-2-methyl-2-(E)-butenyl 4-diphosphate reductase (dmpp) | H+ + 1-hydroxy-2-methyl-2-(E)-butenyl 4-diphosphate + NADH => Dimethylallyl diphosphate + H2O + NAD+ | cytosol | 1.17.1.2 | WP_082205520.1 | -
Dimethylallyltranstransferase | Dimethylallyl diphosphate + Isopentenyl diphosphate => Geranyl diphosphate + Diphosphate | cytosol | 2.5.1.1 | WP_049675353.1 or WP_082205196.1 | -
Geranyltranstransferase | Geranyl diphosphate + Isopentenyl diphosphate => Farnesyl diphosphate + Diphosphate | cytosol | 2.5.1.10 | WP_049675353.1 or WP_082205196.1 | -
Octaprenyl pyrophosphate synthase | Farnesyl diphosphate + 5 Isopentenyl diphosphate => All-trans-Octaprenyl diphosphate + 5 Diphosphate | cytosol | 2.5.1.90 | WP_082205196.1 | -
1,4-dihydroxy-2-naphthoate octaprenyltransferase | 1,4-Dihydroxy-2-naphthoate + All-trans-Octaprenyl diphosphate => 2-Demethylmenaquinone 8 + CO2 + H+ + Diphosphate | cytosol | - | - | -
S-adenosylmethione:2-demethylmenaquinone methyltransferase | 2-Demethylmenaquinone 8 + S-Adenosyl-L-methionine => S-Adenosyl-L-homocysteine + H+ + Menaquinone 8 | cytosol | - | WP_049675330.1 or WP_049677068.1 | -
L-aspartate oxidase | L-Aspartate + Menaquinone 8 => H+ + Iminoaspartate + Menaquinol 8 | cytosol | - | WP_049673443.1 | -
Quinolinate synthase | Dihydroxyacetone phosphate + Iminoaspartate => 2 H2O + Phosphate + Quinolinate | cytosol | 2.5.1.72 | WP_049673441.1 | -
Nicotinate-nucleotide diphosphorylase (carboxylating) | 2 H+ + 5-Phospho-alpha-D-ribose 1-diphosphate + Quinolinate => CO2 + Nicotinate D-ribonucleotide + Diphosphate | cytosol | 2.4.2.19 | WP_049673442.1 | -
Hydroxybenzoate octaprenyltransferase | 4-Hydroxybenzoate + All-trans-Octaprenyl diphosphate => 3-Octaprenyl-4-hydroxybenzoate + Diphosphate | cytosol | 2.5.1.39 | - | -
Octaprenyl-hydroxybenzoate decarboxylase | 3-Octaprenyl-4-hydroxybenzoate + H+ => 2-Octaprenylphenol + CO2 | cytosol | 4.1.1.98 | WP_049673804.1 or WP_049675410.1 or (WP_049673804.1 and WP_049675410.1) | -
2-Octaprenylphenol hydroxylase | 2-Octaprenylphenol + 0.5 O2 => 2-Octaprenyl-6-hydroxyphenol | cytosol | - | WP_082204809.1 | -
Undecaprenyl diphosphate synthase | Farnesyl diphosphate + 8 Isopentenyl diphosphate => 8 Diphosphate + Undecaprenyl diphosphate | cytosol | 2.5.1, 2.5.1.31, 2.5.1. | WP_049677053.1 | -
Isopentenyl-diphosphate D-isomerase | Isopentenyl diphosphate <=> Dimethylallyl diphosphate | cytosol | 5.3.3.2 | WP_049673882.1 | -
1-hydroxy-2-methyl-2-(E)-butenyl 4-diphosphate reductase (ipdp) | H+ + 1-hydroxy-2-methyl-2-(E)-butenyl 4-diphosphate + NADH => H2O + Isopentenyl diphosphate + NAD+ | cytosol | 1.17.1.2 | WP_082205520.1 | -
Pyridoxine 5'-phosphate synthase | 1-deoxy-D-xylulose 5-phosphate + NAD+ + O-Phospho-4-hydroxy-L-threonine => CO2 + H+ + 2 H2O + NADH + Pyridoxine 5'-phosphate + Phosphate | cytosol | - | WP_049674339.1 and WP_082205337.1 | -
Pyridoxine 5-phosphate phosphatase | H2O + Pyridoxine 5'-phosphate => Phosphate + Pyridoxine | cytosol | 3.1.3.74 | WP_049673379.1 | -
Thiazole phosphate synthesis | ATP + L-Cysteine + 1-deoxy-D-xylulose 5-phosphate + L-Tyrosine => 4-Methyl-5-(2-phosphoethyl)-thiazole + L-Alanine + AMP + CO2 + H+ + H2O + Diphosphate + 4-Hydroxy-benzyl alcohol | cytosol | - | - | -
Thiamine-phosphate diphosphorylase | 2-Methyl-4-amino-5-hydroxymethylpyrimidine diphosphate + 4-Methyl-5-(2-phosphoethyl)-thiazole + H+ => Diphosphate + Thiamin monophosphate | cytosol | 2.5.1.3 | - | -
Thiamine-phosphate kinase | ATP + Thiamin monophosphate => ADP + Thiamine diphosphate | cytosol | 2.7.4.16 | WP_049673394.1 | -
Thiamin pyrophosphatase | H2O + Thiamine diphosphate => H+ + Phosphate + Thiamin monophosphate | cytosol | 3.6.1.15 | WP_049676266.1 | -
4-amino-2-methyl-5-phosphomethylpyrimidine synthetase | 5-amino-1-(5-phospho-D-ribosyl)imidazole + H2O + NAD+ => 4-Amino-2-methyl-5-phosphomethylpyrimidine + 2 Formate + 3 H+ + NADH | cytosol | - | WP_049675736.1 | -
Phosphomethylpyrimidine kinase | 4-Amino-2-methyl-5-phosphomethylpyrimidine + ATP => 2-Methyl-4-amino-5-hydroxymethylpyrimidine diphosphate + ADP | cytosol | 2.7.4.7 | WP_049675737.1 | -
2-Methyl-4-amino-5-hydroxymethylpyrimidine diphosphatase | 2-Methyl-4-amino-5-hydroxymethylpyrimidine diphosphate + H2O => 4-Amino-2-methyl-5-phosphomethylpyrimidine + H+ + Phosphate | cytosol | - | WP_049676266.1 | -
Aspartate 1-decarboxylase | L-Aspartate + H+ => Beta-Alanine + CO2 | cytosol | 4.1.1.15 | WP_049675158.1 | -
Pantothenate synthase | Beta-Alanine + ATP + (R)-Pantoate => AMP + H+ + (R)-Pantothenate + Diphosphate | cytosol | 6.3.2.1 | WP_049675159.1 | -
Pantothenate kinase | ATP + (R)-Pantothenate => D-4'-Phosphopantothenate + ADP + H+ | cytosol | 2.7.1.33 | WP_049677032.1 | -
Phosphopantothenate-cysteine ligase | D-4'-Phosphopantothenate + CTP + L-Cysteine => N-((R)-4-Phosphopantothenoyl)-L-cysteine + CMP + H+ + Diphosphate | cytosol | 6.3.2.5 | WP_049675583.1 | -
Phosphopantothenoylcysteine decarboxylase | N-((R)-4-Phosphopantothenoyl)-L-cysteine + H+ => CO2 + Pantetheine 4'-phosphate | cytosol | 4.1.1.36 | WP_049675583.1 | -
Pantetheine-phosphate adenylyltransferase | ATP + H+ + Pantetheine 4'-phosphate => Dephospho-CoA + Diphosphate | cytosol | 2.7.7.3 | WP_082205658.1 | -
Dephospho-CoA kinase | ATP + Dephospho-CoA => ADP + CoA + H+ | cytosol | 2.7.1.24 | WP_082204785.1 | -
L-aspartate oxidase | L-Aspartate + Ubiquinone-8 => H+ + Iminoaspartate + Ubiquinol-8 | cytosol | - | WP_049673443.1 | -
L-aspartate oxidase | L-Aspartate + Fumarate => H+ + Iminoaspartate + Succinate | cytosol | 1.5.99 | WP_049673443.1 | -
L-aspartate oxidase | L-Aspartate + O2 => H+ + Hydrogen peroxide + Iminoaspartate | cytosol | 1.4.3.16 | WP_049673443.1 | -
Biotin synthase | Dethiobiotin + 2 Sulfur <=> Biotin + Hydrogen sulfide | cytosol | 2.8.1.6 | - | -
Biotin synthase | S-Adenosyl-L-methionine + Dethiobiotin + Sulfur => Biotin + 5'-Deoxyadenosine + H+ + L-Methionine | cytosol | 2.8.1.6 | WP_049675732.1 | -
5'-deoxyadenosine nuclosidase | 5'-Deoxyadenosine + H2O => 5'-deoxyribose + Adenine | cytosol | - | - | -
Cobinamide adenyltransferase | ATP + Cobinamide + H+ <=> Adenosyl cobinamide + Inorganic triphosphate | cytosol | 2.5.1.17 | WP_049673157.1 or WP_049673158.1 | -
Cob(I)alamin adenosyltransferase | ATP + Cob(I)alamin + H+ <=> Adenosylcobalamin + Inorganic triphosphate | cytosol | 2.5.1.17 | WP_049673157.1 or WP_049673158.1 | -
Cobinamide adenyltransferase | ATP + Cobinamide + H2O => Adenosyl cobinamide + Phosphate + Diphosphate | cytosol | - | WP_049673158.1 | -
Cob(I)alamin adenosyltransferase | ATP + Cob(I)alamin + H2O => Adenosylcobalamin + Phosphate + Diphosphate | cytosol | 2.5.1.17 | WP_049673158.1 | -
Chorismate pyruvate lyase | Chorismate => 4-Hydroxybenzoate + Pyruvate | cytosol | 4.1.3.40 | WP_049677400.1 | -
Cyclic pyranopterin monophosphate synthase | GTP + H2O => Cyclic pyranopterin monophosphate + Diphosphate | cytosol | 4.1.99.18 | (WP_049674489.1 and WP_082205259.1) or (WP_049676173.1 and WP_082205259.1) | -
Molybdopterin synthase | Cyclic pyranopterin monophosphate + Cu2+ + 2 MoaD Protein with thiocarboxylate => 5 H+ + 2 MoaD Protein with carboxylate + Molybdopterin | cytosol | - | - | -
Molybdopterin synthase sulfurylase | ATP + H+ + MoaD Protein with carboxylate => MoaD Protein with bound AMP + Diphosphate | cytosol | - | WP_049677129.1 | -
MoaD sulfuration (nadh, assumed) | IscS with bound sulfur + MoaD Protein with bound AMP + NADH => AMP + IscS sulfur acceptor protein + MoaD Protein with thiocarboxylate + NAD+ | cytosol | - | - | -
ISC Cysteine desulfuration | L-Cysteine + IscS sulfur acceptor protein => L-Alanine + IscS with bound sulfur | cytosol | - | WP_049674950.1 or WP_082204988.1 | -
ISC [2Fe-2S] regeneration | [2Fe-1S] desulfurated iron-sulfur cluster + IscS with bound sulfur + IscU scaffold protein => 4 H+ + IscS sulfur acceptor protein + IscU with bound [2Fe-2S] cluster | cytosol | - | (WP_049673903.1 and WP_049674950.1) or (WP_049673903.1 and WP_082204988.1) | -
ISC [2Fe-2S] Synthesis II | FADH2 + 2 Fe2+ + 2 IscS with bound sulfur + IscU with bound [2Fe-2S] cluster => FAD + 6 H+ + 2 IscS sulfur acceptor protein + IscU with two bound [2Fe-2S] clusters | cytosol | - | (WP_049673903.1 and WP_049674950.1) or (WP_049673903.1 and WP_082204988.1) | -
ISC [4Fe-4S] Reduction | FADH2 + 2 H+ + IscU with two bound [2Fe-2S] clusters => FAD + IscU with bound [4Fe-4S] cluster | cytosol | - | (WP_049673903.1 and WP_049674950.1) or (WP_049673903.1 and WP_082204988.1) | -
ISC [4Fe-4S] Transfer | 4 H+ + IscU with bound [4Fe-4S] cluster => [4Fe-4S] iron-sulfur cluster + IscU scaffold protein | cytosol | - | (WP_049673903.1 and WP_049674950.1) or (WP_049673903.1 and WP_082204988.1) | -
Lipoate synthase | [4Fe-4S] iron-sulfur cluster + 2 S-Adenosyl-L-methionine + H+ + NAD+ + Octanoate (protein bound) => [2Fe-2S] iron-sulfur cluster + 2 5'-Deoxyadenosine + 2 Fe2+ + Lipoate (protein bound) + 2 L-Methionine + NADH | cytosol | - | WP_049673934.1 | -
Biotin synthase | [2Fe-2S] iron-sulfur cluster + S-Adenosyl-L-methionine + Dethiobiotin => [2Fe-1S] desulfurated iron-sulfur cluster + Biotin + 5'-Deoxyadenosine + H+ + L-Methionine | cytosol | - | WP_049675732.1 | -
Sirohydrochlorin ferrochelatase | Fe2+ + Sirohydrochlorin => 3 H+ + Siroheme | cytosol | 4.99.1.4 | WP_082204930.1 | -
ISC [2Fe-2S] Transfer | 4 H+ + IscU with bound [2Fe-2S] cluster => [2Fe-2S] iron-sulfur cluster + IscU scaffold protein | cytosol | - | (WP_049673903.1 and WP_049674950.1) or (WP_049673903.1 and WP_082204988.1) | -
Molybdopterin adenylyltransferase | ATP + H+ + Molybdopterin => Adenylated molybdopterin + Diphosphate | cytosol | 2.7.7.75 | WP_049676978.1 | -
Bis-molybdenum cofactor synthase | Molybdenum cofactor + Adenylated molybdopterin => AMP + Bis-molybdenum cofactor + Cu2+ | cytosol | - | WP_082205291.1 | -
Bis-molybdopterin guanine dinucleotide synthase (single GDP) | Bis-molybdenum cofactor + GTP + H+ => Bis-molybdopterin mono-guanine dinucleotide + Diphosphate | cytosol | - | WP_049674829.1 | -
Bis-molybdopterin guanine dinucleotide synthase | Bis-molybdopterin mono-guanine dinucleotide + GTP + H+ => Bis-molybdopterin guanine dinucleotide + Diphosphate | cytosol | - | WP_049674829.1 | -
Molybdenum cofactor synthase | 2 H+ + Molybdate + Adenylated molybdopterin => AMP + Cu2+ + H2O + Molybdenum cofactor | cytosol | - | WP_082205291.1 | -
3,4-Dihydroxy-2-butanone-4-phosphate synthase | D-Ribulose 5-phosphate => 3,4-dihydroxy-2-butanone 4-phosphate + Formate + H+ | cytosol | 4.1.99.12 | WP_049675780.1 | -
Riboflavin synthase | 4-(1-D-Ribitylamino)-5-aminouracil + 3,4-dihydroxy-2-butanone 4-phosphate => 6,7-Dimethyl-8-(1-D-ribityl)lumazine + 2 H2O + Phosphate | cytosol | 2.5.1.78 | WP_049675781.1 or (WP_049675779.1 and WP_049675781.1) | -
Riboflavin synthase | 2 6,7-Dimethyl-8-(1-D-ribityl)lumazine => 4-(1-D-Ribitylamino)-5-aminouracil + Riboflavin | cytosol | 2.5.1.9 | WP_049675781.1 or (WP_049675779.1 and WP_049675781.1) | -
Riboflavin kinase | ATP + Riboflavin => ADP + FMN + H+ | cytosol | 2.7.1.26 | WP_049673552.1 or WP_049676721.1 | -
FMN adenylyltransferase | ATP + FMN + H+ => FAD + Diphosphate | cytosol | 2.7.7.2 | WP_049676721.1 | -
FMN reductase | FMN + H+ + NADH => Reduced FMN + NAD+ | cytosol | 1.5.1.42 | WP_082204921.1 | -
Erythrose 4-phosphate dehydrogenase | D-Erythrose 4-phosphate + H2O + NAD+ <=> 4-Phospho-D-erythronate + 2 H+ + NADH | cytosol | 1.2.1.72 | WP_049673787.1 | -
Erythronate 4-phosphate (4per) dehydrogenase | 4-Phospho-D-erythronate + NAD+ <=> H+ + NADH + 2-Oxo-3-hydroxy-4-phosphobutanoate | cytosol | 1.1.1.290 | - | -
O-Phospho-4-hydroxy-L-threonine:2-oxoglutarate aminotransferase | L-Glutamate + 2-Oxo-3-hydroxy-4-phosphobutanoate <=> 2-Oxoglutarate + O-Phospho-4-hydroxy-L-threonine | cytosol | 2.6.1.52 | - | -
2-succinyl-5-enolpyruvyl-6-hydroxy-3-cyclohexene-1-carboxylate synthase | 2-Oxoglutarate + H+ + Isochorismate => 2-succinyl-5-enolpyruvyl-6-hydroxy-3-cyclohexene-1-carboxylate + CO2 | cytosol | 2.2.1.9 | - | -
2-succinyl-6-hydroxy-2,4-cyclohexadiene 1-carboxylate synthase | 2-succinyl-5-enolpyruvyl-6-hydroxy-3-cyclohexene-1-carboxylate => 2-Succinyl-6-hydroxy-2,4-cyclohexadiene-1-carboxylate + Pyruvate | cytosol | 4.2.99.20 | WP_049673835.1 | -
O-succinylbenzoate-CoA synthase | 2-Succinyl-6-hydroxy-2,4-cyclohexadiene-1-carboxylate => H2O + O-Succinylbenzoate | cytosol | 4.2.1.113 | WP_082205328.1 | -
O-succinylbenzoate-CoA ligase | ATP + CoA + O-Succinylbenzoate => AMP + Diphosphate + O-Succinylbenzoyl-CoA | cytosol | 6.2.1.26 | WP_049676707.1 | -
FAD reductase | FAD + H+ + NADH => FADH2 + NAD+ | cytosol | 1.5.1.45 | WP_049675143.1 | -
GDP diphosphokinase | ATP + GDP => AMP + H+ + Guanosine 3',5'-bis(diphosphate) | cytosol | 2.7.6.5 | WP_049676583.1 | -
Guanosine-3',5'-bis(diphosphate) 3'-diphosphatase | H2O + Guanosine 3',5'-bis(diphosphate) => GDP + Diphosphate | cytosol | 3.1.7.2 | WP_049675171.1 | -
Glutathione oxidoreductase | Oxidized glutathione + H+ + NADPH <=> 2 Reduced glutathione + NADP+ | cytosol | 1.8.1.7 | - | -
GTP cyclohydrolase I | GTP + H2O => 2-Amino-4-hydroxy-6-(erythro-1,2,3-trihydroxypropyl)dihydropteridine triphosphate + Formate + H+ | cytosol | 3.5.4.16 | WP_049676120.1 | -
Dihydroneopterin triphosphate pyrophosphatase | 2-Amino-4-hydroxy-6-(erythro-1,2,3-trihydroxypropyl)dihydropteridine triphosphate + H2O => Dihydroneopterin monophosphate + H+ + Diphosphate | cytosol | 3.6.1.67 | WP_049676251.1 or WP_049676266.1 or WP_049676338.1 or WP_082205425.1 | -
Dihydroneopterin monophosphate dephosphorylase | Dihydroneopterin monophosphate + H2O => Dihydroneopterin + Phosphate | cytosol | 3.6.1.- | WP_049673733.1 or WP_049676266.1 or WP_053111405.1 or WP_082205425.1 | -
Dihydroneopterin aldolase reversible | Dihydroneopterin <=> 6-hydroxymethyl dihydropterin + Glycolaldehyde | cytosol | 4.1.2.25 | WP_049675108.1 | -
6-hydroxymethyl-dihydropterin pyrophosphokinase | 6-hydroxymethyl dihydropterin + ATP => 6-hydroxymethyl-dihydropterin pyrophosphate + AMP + H+ | cytosol | 2.7.6.3 | WP_082205381.1 | -
GTP cyclohydrolase II (25drapp) | GTP + 3 H2O => 2,5-Diamino-6-(ribosylamino)-4-(3H)-pyrimidinone 5'-phosphate + Formate + 2 H+ + Diphosphate | cytosol | 3.5.4.25 | WP_049675780.1 | -
Diaminohydroxyphosphoribosylaminopryrimidine deaminase (25drapp) | 2,5-Diamino-6-(ribosylamino)-4-(3H)-pyrimidinone 5'-phosphate + H+ + H2O => 5-Amino-6-(5'-phosphoribosylamino)uracil + Ammonium | cytosol | 3.5.4.26 | WP_049675778.1 | -
5-amino-6-(5-phosphoribosylamino)uracil reductase | 5-Amino-6-(5'-phosphoribosylamino)uracil + H+ + NADPH => 5-Amino-6-(5'-phosphoribitylamino)uracil + NADP+ | cytosol | 1.1.1.193 | WP_049675778.1 | -
Pyrimidine phosphatase | 5-Amino-6-(5'-phosphoribitylamino)uracil + H2O => 4-(1-D-Ribitylamino)-5-aminouracil + Phosphate | cytosol | 3.1.3.- | - | -
GTP diphosphokinase | ATP + GTP => AMP + Guanosine 3'-diphosphate 5'-triphosphate + H+ | cytosol | 2.7.6.5 | WP_049676583.1 | -
Guanosine 3'-diphosphate 5'-triphosphate 3'-diphosphatase | Guanosine 3'-diphosphate 5'-triphosphate + H2O => GTP + Diphosphate | cytosol | 3.1.7.2 | WP_049675171.1 | -
Hydroxyethylthiazole kinase | 4-Methyl-5-(2-hydroxyethyl)-thiazole + ATP => 4-Methyl-5-(2-phosphoethyl)-thiazole + ADP + H+ | cytosol | 2.7.1.50 | - | -
Hydroxymethylpyrimidine kinase (ATP) | 4-Amino-5-hydroxymethyl-2-methylpyrimidine + ATP => 4-Amino-2-methyl-5-phosphomethylpyrimidine + ADP + H+ | cytosol | 2.7.1.49 | WP_049675737.1 or WP_049676049.1 | -
Isochorismate synthase | Chorismate <=> Isochorismate | cytosol | 5.4.4.2 | - | -
Isochorismatase | H2O + Isochorismate => 2,3-Dihydro-2,3-dihydroxybenzoate + Pyruvate | cytosol | 3.3.2.1 | - | -
2,3-dihydro-2,3-dihydroxybenzoate dehydrogenase | 2,3-Dihydro-2,3-dihydroxybenzoate + NAD+ <=> 2,3-Dihydroxybenzoate + H+ + NADH | cytosol | 1.3.1.28 | - | -
2,3-dihydroxybenzoate adenylate synthase | 2,3-Dihydroxybenzoate + ATP + H+ => (2,3-Dihydroxybenzoyl)adenylate + Diphosphate | cytosol | 2.7.7.58 | WP_082204905.1 | -
Enterochelin synthase | 3 (2,3-Dihydroxybenzoyl)adenylate + 3 L-seryl-AMP => 6 AMP + Enterochelin + 6 H+ | cytosol | - | - | -
Lipoyl(octanoyl) transferase | H+ + Octanoyl-ACP (n-C8:0ACP) => Acyl carrier protein + Octanoate (protein bound) | cytosol | - | WP_082204993.1 | -
3-methyl-2-oxobutanoate hydroxymethyltransferase | 3-Methyl-2-oxobutanoate + H2O + 5,10-Methylenetetrahydrofolate => 2-Dehydropantoate + 5,6,7,8-Tetrahydrofolate | cytosol | 2.1.2.11 | WP_049674748.1 | -
2-dehydropantoate 2-reductase | 2-Dehydropantoate + H+ + NADPH => NADP+ + (R)-Pantoate | cytosol | 1.1.1.169 | WP_049674747.1 or WP_049677136.1 | -
NAD diphosphatase | H2O + NAD+ => AMP + 2 H+ + NMN | cytosol | 3.6.1.9 | WP_049675535.1 | -
NAD kinase | ATP + NAD+ => ADP + H+ + NADP+ | cytosol | 2.7.1.23 | WP_053111511.1 | -
NAD synthase (nh3) | ATP + Deamino-NAD+ + Ammonium => AMP + H+ + NAD+ + Diphosphate | cytosol | 6.3.1.5 | WP_049674716.1 | -
Nicotinamidase | H2O + Nicotinamide => Nicotinate + Ammonium | cytosol | 3.5.1.19 | WP_049674386.1 or WP_049677122.1 | -
(L-seryl)adenylate synthase | ATP + H+ + L-Serine <=> Diphosphate + L-seryl-AMP | cytosol | - | - | -
Glutamate-1-semialdehyde aminotransferase | L-Glutamate 1-semialdehyde <=> 5-Amino-4-oxopentanoate | cytosol | 5.4.3.8 | WP_049673432.1 or WP_049674271.1 | -
Porphobilinogen synthase | 2 5-Amino-4-oxopentanoate => H+ + 2 H2O + Porphobilinogen | cytosol | 4.2.1.24 | WP_049673104.1 | -
Hydroxymethylbilane synthase | H2O + 4 Porphobilinogen => Hydroxymethylbilane + 4 Ammonium | cytosol | 4.3.1.8 | WP_049676188.1 | -
Uroporphyrinogen-III synthase | Hydroxymethylbilane => H2O + Uroporphyrinogen III | cytosol | 4.2.1.75 | WP_049676189.1 | -
Uroporphyrinogen methyltransferase | 2 S-Adenosyl-L-methionine + Uroporphyrinogen III => 2 S-Adenosyl-L-homocysteine + Dihydrosirohydrochlorin + H+ | cytosol | 2.1.1.107 | WP_049676189.1 or WP_082204930.1 or WP_082205024.1 | -
Sirohydrochlorin dehydrogenase (NAD) | Dihydrosirohydrochlorin + NAD+ => H+ + NADH + Sirohydrochlorin | cytosol | 1.3.1.76 | WP_082204930.1 | -
Glutamyl-tRNA reductase | L-Glutamyl-tRNA(Glu) + H+ + NADPH => L-Glutamate 1-semialdehyde + NADP+ + TRNA (Glu) | cytosol | 1.2.1.70 | WP_049673534.1 | -
Glutamyl-tRNA synthetase | ATP + L-Glutamate + TRNA (Glu) => AMP + L-Glutamyl-tRNA(Glu) + Diphosphate | cytosol | 6.1.1.24 | WP_049677120.1 | -
Hypothetical enyme | H2O + Pyridoxamine 5'-phosphate => Phosphate + Pyridoxamine | cytosol | 3.1.3.74 | WP_049673379.1 | -
Pyridoxamine kinase | ATP + Pyridoxamine => ADP + H+ + Pyridoxamine 5'-phosphate | cytosol | 2.7.1.35 | - | -
Pyridoxal kinase | ATP + Pyridoxal => ADP + H+ + Pyridoxal 5'-phosphate | cytosol | 2.7.1.35 | - | -
Pyridoxal 5-phosphate phosphatase | H2O + Pyridoxal 5'-phosphate => Phosphate + Pyridoxal | cytosol | 3.1.3.74 | WP_049673379.1 | -

Genes: WP_049676266.1, WP_053111390.1, WP_049675330.1, WP_049677068.1, WP_049675736.1, WP_049675778.1, WP_049675158.1, WP_049673443.1, WP_082205291.1, WP_049674829.1, WP_049675732.1, WP_049673157.1, WP_049673158.1, WP_049673127.1, WP_049677400.1, WP_049674489.1, WP_082205259.1, WP_049676173.1, WP_049675780.1, WP_082204905.1, WP_049676191.1, WP_049676311.1, WP_049677036.1, WP_049675108.1, WP_049675353.1, WP_082205196.1, WP_082205520.1, WP_049673733.1, WP_053111405.1, WP_082205425.1, WP_049676251.1, WP_049676338.1, WP_082204785.1, WP_049674747.1, WP_049677136.1, WP_049677052.1, WP_049675352.1, WP_049673787.1, WP_049675143.1, WP_049676721.1, WP_082204921.1, WP_049673432.1, WP_049674271.1, WP_049676583.1, WP_049675171.1, WP_049673534.1, WP_049677120.1, WP_049676120.1, WP_049676188.1, WP_049675737.1, WP_049676049.1, WP_082205381.1, WP_049673379.1, WP_049673903.1, WP_049674950.1, WP_082204988.1, WP_049673882.1, WP_082204993.1, WP_049673934.1, WP_049676587.1, WP_049674145.1, WP_049674748.1, WP_049676978.1, WP_049677129.1, WP_049675535.1, WP_053111511.1, WP_049674716.1, WP_049674386.1, WP_049677122.1, WP_049673442.1, WP_049673804.1, WP_049675410.1, WP_082204809.1, WP_049675159.1, WP_049674339.1, WP_082205337.1, WP_049677032.1, WP_049673104.1, WP_049675583.1, WP_082205658.1, WP_049673441.1, WP_049673552.1, WP_049675781.1, WP_049675779.1, WP_049673835.1, WP_082204930.1, WP_049676707.1, WP_082205328.1, WP_049673394.1, WP_049677053.1, WP_049676189.1, WP_082205024.1